One subsystem of EMBL GEMs Prevotella ihumii Marseille P3385, a genome-scale metabolic model of Prevotella ihumii Marseille P3385: 12 reactions and 1 gene.
The model file names no subsystems; reactions are grouped by the subsystem or pathway that their identifiers have in BiGG, VMH, KEGG or MetaCyc, so a group may be only a fragment of its pathway.

1. 3-methylbutanoic acid transport via diffusion (extracellular to periplasm)
   3-Methylbutanoic acid [extracellular space] <-> 3-Methylbutanoic acid [periplasm]
   Genes: WP_077196225.1

2. Cromate transport via diffusion (extracellular to periplasm)
   Chromate [extracellular space] <-> Chromate [periplasm]
   Genes: WP_077196225.1

3. Deoxyadenosine transport via diffusion (extracellular to periplasm)
   Deoxyadenosine [extracellular space] <-> Deoxyadenosine [periplasm]

4. Deoxycytidine transport via diffusion (extracellular to periplasm)
   Deoxycytidine [extracellular space] <-> Deoxycytidine [periplasm]

5. Deoxyuridine transport via diffusion (extracellular to periplasm)
   Deoxyuridine [extracellular space] <-> Deoxyuridine [periplasm]

6. Fe-enterobactin transport via ton system (extracellular)
   Fe-enterobactin [extracellular space] + H+ [periplasm] -> H+ [cytosol] + Fe-enterobactin [periplasm]

7. Guanine transport via diffusion (extracellular to periplasm)
   Guanine [extracellular space] <-> Guanine [periplasm]
   Genes: WP_077196225.1

8. Isobutyrate transport via diffusion (extracellular to periplasm)
   Isobutyrate [extracellular space] <-> Isobutyrate [periplasm]
   Genes: WP_077196225.1

9. KDO(2)-lipid IV A transport via vector (periplasm to extracellular)
   KDO(2)-lipid IV(A) [periplasm] -> KDO(2)-lipid IV(A) [extracellular space]

10. Oxalate:Formate antiporter (extracellular to periplasm)
   Oxalate [extracellular space] <-> Oxalate [periplasm]
   Genes: WP_077196225.1

11. Salmochelin S4 Fe III transport via ton system extracellular
   H+ [periplasm] + Salmochelin-S4-Fe-III [extracellular space] -> H+ [cytosol] + Salmochelin-S4-Fe-III [periplasm]

12. Toluene  outer membrane porin transport
   Toluene [extracellular space] <-> Toluene [periplasm]
   Genes: WP_077196225.1

Subsystem: Transport, Outer Membrane